Pathway: Lipopolysaccharide biosynthesis - Ralstonia solanacearum PSI07
KEGG pathway rsl00540
Organism: Ralstonia solanacearum PSI07 (Prokaryotes > Bacteria > Betaproteobacteria > Ralstonia)
The steps and any description are KEGG's general ones. This genome's genes are matched to them by orthology.
Class: Metabolism > Glycan biosynthesis and metabolism

Lipopolysaccharide (LPS) is the major component of the outer membrane of Gram-negative bacteria consisting of three domains: a hydrophobic anchor called lipid A, a non-repeating core oligosaccharide (OS) and a repetitive glycan polymer called O-antigen or O-polysaccharide (O-PS). The enzymes for the biosynthesis of lipid A are well conserved among Gram-negative bacterial species. The core OS connecting lipid A with O-antigen is divided into inner and outer parts. Five core types, K-12 and R1-R4, are identified in Escherichia coli, with the common inner part composed of Kdo (ketodeoxyoctulosonic acid) and Hep (heptose) residues and the outer part made of various sugar residues. O-antigen is the most variable part used for serotyping of pathogenic Escherichia coli, where about 170 types are known. All three domains are involved in toxicity, pathogenicity, antimicrobial resistance and other activities.

KDO2-lipid A biosynthesis, Raetz pathway, LpxL-LpxM type (module M00060, partly present)
Step 1: UDP-N-acetyl-alpha-D-glucosamine => UDP-3-O-(3-hydroxytetradecanoyl)-N-acetylglucosamine. (3R)-3-Hydroxytetradecanoyl-[acyl-carrier protein] + UDP-N-acetyl-alpha-D-glucosamine <=> Acyl-carrier protein + UDP-3-O-(3-hydroxytetradecanoyl)-N-acetylglucosamine (R04567, EC 2.3.1.129). Catalysed by UDP-N-acetylglucosamine acyltransferase: lpxA (RPSI07_1946).
Step 2: UDP-3-O-(3-hydroxytetradecanoyl)-N-acetylglucosamine => UDP-3-O-(3-hydroxytetradecanoyl)-D-glucosamine. UDP-3-O-(3-hydroxytetradecanoyl)-N-acetylglucosamine + H2O <=> UDP-3-O-(3-hydroxytetradecanoyl)-D-glucosamine + Acetate (R04587, EC 3.5.1.108). Catalysed by UDP-3-O-[3-hydroxymyristoyl] N-acetylglucosamine deacetylase: lpxC (RPSI07_0670).
Step 3: UDP-3-O-(3-hydroxytetradecanoyl)-D-glucosamine => UDP-2,3-bis(3-hydroxytetradecanoyl)glucosamine. UDP-3-O-(3-hydroxytetradecanoyl)-D-glucosamine + (3R)-3-Hydroxytetradecanoyl-[acyl-carrier protein] <=> UDP-2,3-bis(3-hydroxytetradecanoyl)glucosamine + Acyl-carrier protein (R04550, EC 2.3.1.191). Catalysed by UDP-3-O-[3-hydroxymyristoyl] glucosamine N-acyltransferase: lpxD (RPSI07_1948).
Step 4: UDP-2,3-bis(3-hydroxytetradecanoyl)glucosamine => Lipid X. UDP-2,3-bis(3-hydroxytetradecanoyl)glucosamine + H2O <=> UMP + Lipid X (R04549, EC 3.6.1.54). Catalysed by UDP-2,3-diacylglucosamine hydrolase: lpxH (RPSI07_2214).
Step 5: UDP-2,3-bis(3-hydroxytetradecanoyl)glucosamine + Lipid X => Lipid A disaccharide. UDP-2,3-bis(3-hydroxytetradecanoyl)glucosamine + Lipid X <=> UDP + Lipid A disaccharide (R04606, EC 2.4.1.182). Catalysed by lipid-A-disaccharide synthase: lpxB (RPSI07_1945).
Step 6: Lipid A disaccharide => 2,3,2'3'-Tetrakis(3-hydroxytetradecanoyl)-D-glucosaminyl-1,6-beta-D-glucosamine 1,4'-bisphosphate. ATP + Lipid A disaccharide <=> ADP + 2,3,2'3'-Tetrakis(3-hydroxytetradecanoyl)-D-glucosaminyl-1,6-beta-D-glucosamine 1,4'-bisphosphate (R04657, EC 2.7.1.130). Catalysed by tetraacyldisaccharide 4'-kinase: lpxK (RPSI07_0934).
Step 7: 2,3,2'3'-Tetrakis(3-hydroxytetradecanoyl)-D-glucosaminyl-1,6-beta-D-glucosamine 1,4'-bisphosphate => 3-Deoxy-D-manno-octulosonyl-lipid IV(A). 2,3,2'3'-Tetrakis(3-hydroxytetradecanoyl)-D-glucosaminyl-1,6-beta-D-glucosamine 1,4'-bisphosphate + CMP-3-deoxy-D-manno-octulosonate <=> 3-Deoxy-D-manno-octulosonyl-lipid IV(A) + CMP (R04658, EC 2.4.99.12). Catalysed by 3-deoxy-D-manno-octulosonic-acid transferase: kdtA (RPSI07_2657).
Step 8: 3-Deoxy-D-manno-octulosonyl-lipid IV(A) => KDO2-lipid IVA. 3-Deoxy-D-manno-octulosonyl-lipid IV(A) + CMP-3-deoxy-D-manno-octulosonate <=> KDO2-lipid IVA + CMP (R05074, EC 2.4.99.13). Catalysed by 3-deoxy-D-manno-octulosonic-acid transferase: kdtA.
Step 9: KDO2-lipid IVA => Lauroyl-KDO2-lipid IV(A). Dodecanoyl-[acyl-carrier protein] + KDO2-lipid IVA <=> Lauroyl-KDO2-lipid IV(A) + Acyl-carrier protein (R05146, EC 2.3.1.241). Catalysed by Kdo2-lipid IVA lauroyltransferase/acyltransferase: RPSI07_0324, htrB (RPSI07_3245), RPSI07_3246.
Step 10: Lauroyl-KDO2-lipid IV(A) => KDO2-lipid A. Reaction R05075. No gene is listed for this step.

Further reactions
Lipid IVB => Deacyl-lipid IVB. Lipid IVB + H2O <=> Deacyl-lipid IVB + (R)-3-Hydroxymyristic acid (R12198, EC 3.1.1.-). Catalysed by lipid A 3-O-deacylase: RPSI07_mp1232.
2,3,2'3'-Tetrakis(3-hydroxytetradecanoyl)-D-glucosaminyl-1,6-beta-D-glucosamine 1,4'-bisphosphate => Deacyl-lipid IVA. 2,3,2'3'-Tetrakis(3-hydroxytetradecanoyl)-D-glucosaminyl-1,6-beta-D-glucosamine 1,4'-bisphosphate + H2O <=> Deacyl-lipid IVA + (R)-3-Hydroxymyristic acid (R12199, EC 3.1.1.-). Catalysed by lipid A 3-O-deacylase: RPSI07_mp1232.
KDO2-lipid A => (S)-2-Hydroxymyristate-modified lipid A. KDO2-lipid A + 2-Oxoglutarate + Oxygen <=> (S)-2-Hydroxymyristate-modified lipid A + Succinate + CO2 (R12210, EC 1.14.11.-). Catalysed by beta-hydroxylase: putative hydroxylase (RPSI07_1516).
D-Arabinose 5-phosphate => 3-Deoxy-D-manno-octulosonate 8-phosphate. 3-Deoxy-D-manno-octulosonate 8-phosphate + Orthophosphate <=> Phosphoenolpyruvate + D-Arabinose 5-phosphate + H2O (R03254, EC 2.5.1.55). Catalysed by 2-dehydro-3-deoxyphosphooctonate aldolase (KDO 8-P synthase): kdsA (RPSI07_2249).
3-Deoxy-D-manno-octulosonate 8-phosphate => 3-Deoxy-D-manno-octulosonate. 3-Deoxy-D-manno-octulosonate 8-phosphate + H2O <=> 3-Deoxy-D-manno-octulosonate + Orthophosphate (R03350, EC 3.1.3.45). Catalysed by 3-deoxy-D-manno-octulosonate 8-phosphate phosphatase (KDO 8-P phosphatase): kdsC (RPSI07_2994).
3-Deoxy-D-manno-octulosonate => CMP-3-deoxy-D-manno-octulosonate. CTP + 3-Deoxy-D-manno-octulosonate <=> Diphosphate + CMP-3-deoxy-D-manno-octulosonate (R03351, EC 2.7.7.38). Catalysed by 3-deoxy-manno-octulosonate cytidylyltransferase (CMP-KDO synthetase): kdsB (RPSI07_0932).
D-glycero-beta-D-manno-Heptose 7-phosphate => D-glycero-beta-D-manno-Heptose 1,7-bisphosphate. ATP + D-glycero-beta-D-manno-Heptose 7-phosphate <=> ADP + D-glycero-beta-D-manno-Heptose 1,7-bisphosphate (R05646, EC 2.7.1.167). Catalysed by D-glycero-beta-D-manno-heptose-7-phosphate kinase: rfaE (RPSI07_2470).
D-glycero-beta-D-manno-Heptose 1,7-bisphosphate => D-glycero-beta-D-manno-Heptose 1-phosphate. D-glycero-beta-D-manno-Heptose 1,7-bisphosphate + H2O <=> D-glycero-beta-D-manno-Heptose 1-phosphate + Orthophosphate (R05647, EC 3.1.3.82). Catalysed by D-glycero-D-manno-heptose 1,7-bisphosphate phosphatase: gmhB (RPSI07_2841).
D-glycero-beta-D-manno-Heptose 1-phosphate => ADP-D-glycero-beta-D-manno-heptose. ATP + D-glycero-beta-D-manno-Heptose 1-phosphate <=> Diphosphate + ADP-D-glycero-beta-D-manno-heptose (R05644, EC 2.7.7.70). Catalysed by D-glycero-beta-D-manno-heptose 1-phosphate adenylyltransferase: RPSI07_3101.
ADP-D-glycero-beta-D-manno-heptose <=> ADP-L-glycero-beta-D-manno-heptose (R05176, EC 5.1.3.20). Catalysed by ADP-L-glycero-D-manno-heptose 6-epimerase: rfaD (RPSI07_2469).
D-glycero-alpha-D-manno-Heptose 1,7-bisphosphate => D-glycero-alpha-D-manno-Heptose 1-phosphate. D-glycero-alpha-D-manno-Heptose 1,7-bisphosphate + H2O <=> D-glycero-alpha-D-manno-Heptose 1-phosphate + Orthophosphate (R09771, EC 3.1.3.83). Catalysed by D-glycero-D-manno-heptose 1,7-bisphosphate phosphatase: gmhB.
Octadecanoyl-[acyl-carrier protein] + H. pylori KDO2-lipid IVA <=> Stearoyl-KDO2-lipid IVA + Acyl-carrier protein (R12193, EC 2.3.1.-). Catalysed by Kdo2-lipid IVA lauroyltransferase/acyltransferase: RPSI07_0324, htrB, RPSI07_3246.
D-Arabinose 5-phosphate <=> D-Ribulose 5-phosphate (R01530, EC 5.3.1.13). Catalysed by arabinose-5-phosphate isomerase: kdsD (RPSI07_2993).
3-Deoxy-D-manno-octulosonyl-lipid IV(A) + CMP-3-deoxy-D-manno-octulosonate <=> Di[3-deoxy-D-manno-octulosonyl]-lipid IV(A) + CMP (R06285, EC 2.4.99.13). Catalysed by 3-deoxy-D-manno-octulosonic-acid transferase: kdtA.

Other genes on the map
rfaC (RPSI07_2658): ADP-heptose; Lipopolysaccharide heptosyltransferase I [K02841; EC 2.4.99.23]
rfaC (RPSI07_mp0517): Lipopolysaccharide heptosyltransferase [K02841; EC 2.4.99.23]
rfaF (RPSI07_2788): ADP-heptose:LPS heptosyltransferase II [K02843; EC 2.4.99.24]
RPSI07_1219: putative lipopolysaccharide transmembrane protein [K02847; EC 2.4.99.26]
